# Homologous recombination - Flaviflexus ciconiae
KEGG pathway flh03440
Organism: Flaviflexus ciconiae (Prokaryotes > Bacteria > Actinomycetota > Flaviflexus)
Derived from the reference map by orthology, which does not show that the pathway is active here.
Class: Genetic Information Processing > Replication and repair

Genes:
* EJ997_09405: single-stranded DNA-binding protein [K03111]
* EJ997_10185: single-stranded DNA-binding protein [K03111]
* EJ997_06370: single-stranded DNA-binding protein [K03111]
* recF (EJ997_09525): DNA replication/repair protein RecF [K03629]
* recO (EJ997_04480): DNA repair protein RecO [K03584]
* recR (EJ997_10930): recombination protein RecR [K06187]
* recA (EJ997_01445): recombinase RecA [K03553]
* ruvA (EJ997_03020): Holliday junction branch migration protein RuvA [K03550]
* ruvB (EJ997_03025): Holliday junction branch migration DNA helicase RuvB [K03551; EC 5.6.2.4]
* ruvC (EJ997_03015): crossover junction endodeoxyribonuclease RuvC [K01159; EC 3.1.21.10]
* EJ997_05125: ATP-dependent DNA helicase RecG [K03655; EC 5.6.2.4]
* EJ997_08440: AAA family ATPase [K03655; EC 5.6.2.4]
* EJ997_01685: DNA polymerase III subunit alpha [K02337; EC 2.7.7.7]
* EJ997_09520: DNA polymerase III subunit beta [K02338; EC 2.7.7.7]
* EJ997_10920: DNA polymerase III subunit gamma and tau [K02343; EC 2.7.7.7]
* EJ997_04590: DNA polymerase III subunit delta [K02340; EC 2.7.7.7]
* EJ997_10690: DNA polymerase III subunit delta' [K02341; EC 2.7.7.7]
* EJ997_02465: hypothetical protein [K02342; EC 2.7.7.7]
* EJ997_02400: DEDD exnuclease domain-containing protein [K02342; EC 2.7.7.7]
* EJ997_11305: hypothetical protein [K02342; EC 2.7.7.7]
* EJ997_01135: DNA polymerase III subunit epsilon [K02342; EC 2.7.7.7]
* EJ997_03370: hypothetical protein [K04066; EC 5.6.2.4]
